Chromatin organisation > histone chaperone activities > HIRA histone chaperone complex > component UBN
Panicum hallii, MapMan bin assignment (PLAZA 5.0)

Identifier: 12.2.3.2
Parent bin: Chromatin organisation > histone chaperone activities > HIRA histone chaperone complex

Genes assigned to this bin (1):
- Pahal.5G067300
